CMP-3-deoxy-D-manno-octulosonate biosynthesis in Flavobacterium subsaxonicum WB 4.1-42 = DSM 21790

Class: Nucleotide-sugar biosynthesis. Proteins placed by automatic annotation (unreviewed entries).

Sub-pathway: CMP-3-deoxy-D-manno-octulosonate from 3-deoxy-D-manno-octulosonate and CTP
Step 1 of 1: 3-deoxy-manno-octulosonate cytidylyltransferase (EC 2.7.7.38). Genes: kdsB (Q766_01155, A0A0A2MT43)
  3-deoxy-alpha-D-manno-oct-2-ulosonate + CTP = CMP-3-deoxy-beta-D-manno-octulosonate + diphosphate [RHEA:23448]
